RNA processing > spliceosome-mediated pre-mRNA splicing > U2-type major spliceosome > U6 snRNP-associated LSM2-LSM8 chaperone complex
Solanum tuberosum, MapMan bin assignment (Mercator4 v7, UniTato)

Identifier: 15.1.1.7
Parent bin: RNA processing > spliceosome-mediated pre-mRNA splicing > U2-type major spliceosome
Child terms with annotated genes: 15 > 1 > 1 > 7 > 1 (2); 15 > 1 > 1 > 7 > 2 (1); 15 > 1 > 1 > 7 > 3 (1); 15 > 1 > 1 > 7 > 4 (1); 15 > 1 > 1 > 7 > 5 (1); 15 > 1 > 1 > 7 > 6 (1); RNA processing > spliceosome-mediated pre-mRNA splicing > U2-type major spliceosome > U6 snRNP-associated LSM2-LSM8 chaperone complex > component *(LSm8) (1)

15 > 1 > 1 > 7 > 1 (2):
Soltu.DM.06G034850 Soltu.DM.09G022310

15 > 1 > 1 > 7 > 2 (1):
- Soltu.DM.11G008910

15 > 1 > 1 > 7 > 3 (1):
- Soltu.DM.01G039450

15 > 1 > 1 > 7 > 4 (1):
- Soltu.DM.09G028550

15 > 1 > 1 > 7 > 5 (1):
Soltu.DM.10G029640

15 > 1 > 1 > 7 > 6 (1):
Soltu.DM.09G003460

RNA processing > spliceosome-mediated pre-mRNA splicing > U2-type major spliceosome > U6 snRNP-associated LSM2-LSM8 chaperone complex > component *(LSm8) (1):
Soltu.DM.06G029070
